L-homocysteine biosynthesis in Moraxella pluranimalium

Class: Amino-acid biosynthesis. Proteins placed by automatic annotation (unreviewed entries).

Sub-pathway: L-homocysteine from S-adenosyl-L-homocysteine
Step 1 of 1: adenosylhomocysteinase (EC 3.13.2.1). Genes: ahcY (B0680_00870, A0A1T0CUA9)
  S-adenosyl-L-homocysteine + H2O = L-homocysteine + adenosine [RHEA:21708]
